# Pentose and glucuronate interconversions - Chryseoglobus sp. 28M-23
KEGG pathway chre00040
Organism: Chryseoglobus sp. 28M-23 (Prokaryotes > Bacteria > Actinomycetota > Microcella)
Derived from the reference map by orthology, which does not show that the pathway is active here.
Only part of this genome's gene assignments is listed here.
Class: Metabolism > Carbohydrate metabolism

Reactions
UDP-glucose <=> UDP-glucuronate. UDP-glucose + H2O + 2 NAD+ <=> UDP-glucuronate + 2 NADH + 2 H+ (R00286, EC 1.1.1.22). Catalysed by UDPglucose 6-dehydrogenase: IE160_10075.
D-Xylulose <=> D-Xylulose 5-phosphate. ATP + D-Xylulose <=> ADP + D-Xylulose 5-phosphate (R01639, EC 2.7.1.17). Catalysed by xylulokinase: IE160_00525, IE160_05105.
D-Glucose 1-phosphate => UDP-glucose. UTP + D-Glucose 1-phosphate <=> Diphosphate + UDP-glucose (R00289, EC 2.7.7.9). Catalysed by UTP--glucose-1-phosphate uridylyltransferase: galU (IE160_02160).
Xylitol => D-Xylose. Xylitol + Oxygen <=> D-Xylose + Hydrogen peroxide (R07152, EC 1.1.3.41). Catalysed by alditol oxidase: IE160_10800.
D-Ribulose 5-phosphate <=> D-Xylulose 5-phosphate (R01529, EC 5.1.3.1). Catalysed by ribulose-phosphate 3-epimerase: rpe (IE160_06155).
L-Arabinose <=> L-Ribulose (R01761, EC 5.3.1.4). Catalysed by L-arabinose isomerase: araA (IE160_10840).
L-Ribulose 5-phosphate <=> D-Xylulose 5-phosphate (R05850, EC 5.1.3.4). Catalysed by L-ribulose-5-phosphate 4-epimerase: IE160_10850.
